ALDH3A2: predicted functional interactions
Reactome functional interaction network. Organism: Homo sapiens.

- ALDH3A2 has a predicted functional interaction (classifier score) with ALDH3A1 (0.91).